A KEGG organism pathway
Organism: Achromobacter veterisilvae (Prokaryotes > Bacteria > Betaproteobacteria > Achromobacter)
Projected from a reference pathway through KEGG orthologs, so not all of it need apply to this organism.
Only part of this genome's gene assignments is listed here.

Reactions
- Glycerone phosphate => D-Glyceraldehyde 3-phosphate. D-Glyceraldehyde 3-phosphate <=> Glycerone phosphate (R01015, EC 5.3.1.1). Catalysed by triosephosphate isomerase (TIM): tpiA (WHX56_10785).

This pathway is Inositol phosphate metabolism - Achromobacter veterisilvae.
KEGG pathway avh00562
Class: Metabolism > Carbohydrate metabolism
